7,8-dihydroneopterin triphosphate biosynthesis in Janthinobacterium psychrotolerans

Class: Cofactor biosynthesis. Proteins placed by automatic annotation (unreviewed entries).

Sub-pathway: 7,8-dihydroneopterin triphosphate from GTP
Step 1 of 1: GTP cyclohydrolase I (EC 3.5.4.16). Genes: folE (ASR47_10334, A0A1A7CB21)
  GTP + H2O = 7,8-dihydroneopterin 3'-triphosphate + formate + H(+) [RHEA:17473]
